Organism: Phyllobacterium myrsinacearum. Proteins placed by automatic annotation (unreviewed entries).

Sub-pathway: GDP-L-fucose from GDP-alpha-D-mannose
Step 2 of 2: GDP-L-fucose synthase (EC 1.1.1.271). Genes: fcl (C5750_18075, A0A2S9JFQ4), fcl (FHW16_002627, A0A839EJD2)
  GDP-beta-L-fucose + NADP(+) = GDP-4-dehydro-alpha-D-rhamnose + NADPH + H(+) [RHEA:18885]

Pathway: GDP-L-fucose biosynthesis via de novo pathway (nucleotide-sugar biosynthesis) in Phyllobacterium myrsinacearum.
